FMN biosynthesis in Vulcanisaeta distributa DSM 14429

Class: Cofactor biosynthesis. Proteins placed by automatic annotation (unreviewed entries).

Sub-pathway: FMN from riboflavin (CTP route)
Step 1 of 1: CTP-dependent riboflavin kinase (EC 2.7.1.161). Genes: ribK (Vdis_2013, E1QP20)
  riboflavin + CTP = CDP + FMN + H(+) [RHEA:25021]
